Pathway: Ubiquitin mediated proteolysis - Pyxicephalus adspersus (African bullfrog)
KEGG pathway pads04120
Organism: Pyxicephalus adspersus (African bullfrog) (Eukaryotes > Animals > Amphibians > Anura)
Genes are placed on KEGG's reference pathway by orthology. The organism may not use every step.
Only part of this genome's gene assignments is listed here.
Class: Genetic Information Processing > Folding, sorting and degradation

## Genes
- CDC34 (140326294): ubiquitin-conjugating enzyme E2 R [K02207; EC 2.3.2.23]
- UBE2R2 (140332299): ubiquitin-conjugating enzyme E2 R [K02207; EC 2.3.2.23]
- UBA52 (140326446): ubiquitin-large subunit ribosomal protein L40e [K02927]
- RPS27A (140329425): ubiquitin-small subunit ribosomal protein S27Ae [K02977]
- SKP1 (140323569): S-phase kinase-associated protein 1 [K03094]
- 140338091: TNF receptor-associated factor 6 [K03175; EC 2.3.2.27]
- UBA1 (140344523): ubiquitin-activating enzyme E1 [K03178; EC 6.2.1.45]
- CUL1 (140331325): cullin 1 [K03347]
- ANAPC1 (140329276): anaphase-promoting complex subunit 1 [K03348]
- ANAPC2 (140343568): anaphase-promoting complex subunit 2 [K03349]
- CDC27 (140333127): anaphase-promoting complex subunit 3 [K03350]
- ANAPC5 (140333899): anaphase-promoting complex subunit 5 [K03352]
- CDC16 (140332121): anaphase-promoting complex subunit 6 [K03353]
- ANAPC7 (140333892): anaphase-promoting complex subunit 7 [K03354]
- CDC23 (140323746): anaphase-promoting complex subunit 8 [K03355]
- ANAPC10 (140326885): anaphase-promoting complex subunit 10 [K03357]
- ANAPC11 (140327639): anaphase-promoting complex subunit 11 [K03358]
- CDC26 (140344323): anaphase-promoting complex subunit 12 [K03359]
- FBXW11 (140323588): F-box and WD-40 domain protein 1/11 [K03362]
- BTRC (140340040): F-box and WD-40 domain protein 1/11 [K03362]
- CDC20 (140336325): cell division cycle 20, cofactor of APC complex [K03363]
- FZR1 (140326407): cell division cycle 20-like protein 1, cofactor of APC complex [K03364]
- RBX1 (140336813): E3 ubiquitin-protein ligase RBX1 [K03868; EC 2.3.2.32]
- CUL3 (140329736): cullin 3 [K03869]
- CUL2 (140332102): cullin 2 [K03870]
- VHL (140336989): von Hippel-Lindau disease tumor supressor [K03871]
- ELOC (140330706): elongin-C [K03872]
- ELOB (140334785): elongin-B [K03873]
- SKP2 (140334306): F-box and leucine-rich repeat protein 1 (S-phase kinase-associated protein 2) [K03875]
- SIAH1 (140338302): E3 ubiquitin-protein ligase SIAH1 [K04506; EC 2.3.2.27]
- UBE2L3 (140333756): ubiquitin-conjugating enzyme E2 L3 [K04552; EC 2.3.2.23]
- UBE2J2 (140340468): ubiquitin-conjugating enzyme E2 J2 [K04554; EC 2.3.2.23]
- UBE2G2 (140335722): ubiquitin-conjugating enzyme E2 G2 [K04555; EC 2.3.2.23]
- UBE2K (140327112): ubiquitin-conjugating enzyme (huntingtin interacting protein 2) [K04649; EC 2.3.2.23]
- SMURF2 (140332870): E3 ubiquitin ligase SMURF1/2 [K04678; EC 2.3.2.26]
- SOCS1 (140335970): suppressor of cytokine signaling 1 [K04694]
- SOCS3 (140325548): suppressor of cytokine signaling 3 [K04696]
- 140340461: suppressor of cytokine signaling 3 [K04696]
- PIAS1 (140324562): E3 SUMO-protein ligase PIAS1 [K04706; EC 2.3.2.-]
- CBL (140341463): E3 ubiquitin-protein ligase CBL [K04707; EC 2.3.2.27]
- XIAP (140344256): E3 ubiquitin-protein ligase XIAP [K04725; EC 2.3.2.27]
- WWP2 (140338352): NEDD4-like E3 ubiquitin-protein ligase WWP2 [K05630; EC 2.3.2.26]
- ITCH (140325704): E3 ubiquitin-protein ligase Itchy [K05632; EC 2.3.2.26]
- WWP1 (140330659): NEDD4-like E3 ubiquitin-protein ligase WWP1 [K05633; EC 2.3.2.26]
- MDM2 (140323914): E3 ubiquitin-protein ligase Mdm2 [K06643; EC 2.3.2.27]
- UBE2C (140325768): ubiquitin-conjugating enzyme E2 C [K06688; EC 2.3.2.23]
- UBE2D4 (140324793): ubiquitin-conjugating enzyme E2 D [K06689; EC 2.3.2.23]
- UBE2D3 (140326762): ubiquitin-conjugating enzyme E2 D [K06689; EC 2.3.2.23]
- RHOBTB2 (140323069): Rho-related BTB domain-containing protein 1/2 [K07868]
- 140327376: Rho-related BTB domain-containing protein 1/2 [K07868]
- RHOBTB1 (140339671): Rho-related BTB domain-containing protein 1/2 [K07868]
- MID1 (140333175): midline 1 [K08285; EC 2.3.2.27]
- UBC (140333826): ubiquitin B/C [K08770]
- UBB (140344131): ubiquitin B/C [K08770]
- STUB1 (140335029): STIP1 homology and U-box containing protein 1 [K09561; EC 2.3.2.27]
- FBXO2 (140341433): F-box protein 2 [K10099]
- DDB2 (140338012): DNA damage-binding protein 2 [K10140]
- COP1 (140336549): E3 ubiquitin-protein ligase RFWD2 [K10143; EC 2.3.2.27]
- RCHY1 (140326700): RING finger and CHY zinc finger domain-containing protein 1 [K10144; EC 2.3.2.27]
- FBXW7 (140326906): F-box and WD-40 domain protein 7 [K10260]
- FBXW8 (140333923): F-box and WD-40 domain protein 8 [K10264]
- KLHL13 (140344087): kelch-like protein 9/13 [K10447]
- KEAP1 (140322943): kelch-like protein 19 [K10456]
- 140326439: kelch-like protein 19 [K10456]
- DET1 (140324650): de-etiolated-1 [K10571]
- UBE2B (140323567): ubiquitin-conjugating enzyme E2 B [K10574; EC 2.3.2.23]
- UBE2G1 (140333778): ubiquitin-conjugating enzyme E2 G1 [K10575; EC 2.3.2.23]
- 140333891: ubiquitin-conjugating enzyme E2 G1 [K10575; EC 2.3.2.23]
- UBE2H (140324207): ubiquitin-conjugating enzyme E2 H [K10576; EC 2.3.2.23]
- UBE2I (140335244): ubiquitin-conjugating enzyme E2 I [K10577]
- UBE2J1 (140328790): ubiquitin-conjugating enzyme E2 J1 [K10578; EC 2.3.2.23]
- UBE2M (140341481): ubiquitin-conjugating enzyme E2 M [K10579; EC 2.3.2.34]
- UBE2N (140323859): ubiquitin-conjugating enzyme E2 N [K10580; EC 2.3.2.23]
- UBE2O (140325819): ubiquitin-conjugating enzyme E2 O [K10581; EC 2.3.2.24]
- UBE2Q2 (140324275): ubiquitin-conjugating enzyme E2 Q [K10582; EC 2.3.2.23]
- UBE2QL1 (140331128): ubiquitin-conjugating enzyme E2 Q [K10582; EC 2.3.2.23]
- UBE2S (140340395): ubiquitin-conjugating enzyme E2 S [K10583; EC 2.3.2.23]
- UBE2Z (140333289): ubiquitin-conjugating enzyme E2 Z [K10585; EC 2.3.2.23]
- BIRC6 (140329141): baculoviral IAP repeat-containing protein 6 (apollon) [K10586; EC 2.3.2.23]
- UBE3A (140331747): ubiquitin-protein ligase E3 A [K10587; EC 2.3.2.26]
- UBE3B (140333604): ubiquitin-protein ligase E3 B [K10588; EC 2.3.2.26]
- UBE3C (140331529): ubiquitin-protein ligase E3 C [K10589; EC 2.3.2.26]
- TRIP12 (140328249): E3 ubiquitin-protein ligase TRIP12 [K10590; EC 2.3.2.26]
- NEDD4 (140324442): E3 ubiquitin-protein ligase NEDD4 [K10591; EC 2.3.2.26]
- HUWE1 (140343233): E3 ubiquitin-protein ligase HUWE1 [K10592; EC 2.3.2.26]
- UBR5 (140331907): E3 ubiquitin-protein ligase EDD1 [K10593; EC 2.3.2.26]
- HERC2 (140324420): E3 ubiquitin-protein ligase HERC2 [K10595; EC 2.3.2.26]
- UBE4B (140341375): ubiquitin conjugation factor E4 B [K10597; EC 2.3.2.27]
- PPIL2 (140333764): peptidyl-prolyl cis-trans isomerase-like 2 [K10598; EC 5.2.1.8]
- PRPF19 (140339719): pre-mRNA-processing factor 19 [K10599; EC 2.3.2.27]
- UBOX5 (140327299): U-box domain-containing protein 5 [K10600; EC 2.3.2.27]
- SYVN1 (140338529): E3 ubiquitin-protein ligase synoviolin [K10601; EC 2.3.2.27]
- NHLRC1 (140330989): E3 ubiquitin-protein ligase NHLRC1 [K10602; EC 2.3.2.27]
- AIRE (140329728): autoimmune regulator [K10603]
- MGRN1 (140335016): E3 ubiquitin-protein ligase MGRN1 [K10604; EC 2.3.2.27]
- BRCA1 (140325912): breast cancer type 1 susceptibility protein [K10605; EC 2.3.2.27]
- FANCL (140329314): E3 ubiquitin-protein ligase FANCL [K10606; EC 2.3.2.27]
- TRIM37 (140334265): tripartite motif-containing protein 37 [K10608; EC 2.3.2.27]
- DDB1 (140337735): DNA damage-binding protein 1 [K10610]
- CUL5 (140326644): cullin 5 [K10612]
- HERC3 (140326682): E3 ubiquitin-protein ligase HERC3 [K10614; EC 2.3.2.26]
- SAE1 (140344168): ubiquitin-like 1-activating enzyme E1 A [K10684; EC 6.2.1.45]
- UBA2 (140338662): ubiquitin-like 1-activating enzyme E1 B [K10685; EC 6.2.1.45]
- UBA3 (140337188): NEDD8-activating enzyme E1 [K10686; EC 6.2.1.64]
- UBE2W (140330707): ubiquitin-conjugating enzyme E2 W [K10688; EC 2.3.2.23, 2.3.2.25]
- UBA6 (140326646): ubiquitin-activating enzyme E1-like protein 2 [K10699; EC 6.2.1.45]
- ANAPC13 (140343878): anaphase-promoting complex subunit 13 [K12456]
- NEDD4L (140334264): E3 ubiquitin-protein ligase NEDD4-like [K13305; EC 2.3.2.26]
- BIRC2 (140324841): baculoviral IAP repeat-containing protein 2/3 [K16060]
- BIRC7 (140333033): baculoviral IAP repeat-containing protein 7/8 [K16061]
- PIAS2 (140332269): E3 SUMO-protein ligase PIAS2 [K16063; EC 2.3.2.-]
- PIAS3 (140342093): E3 SUMO-protein ligase PIAS3 [K16064; EC 2.3.2.-]
- PIAS4 (140326403): E3 SUMO-protein ligase PIAS4 [K16065; EC 2.3.2.27]
- UBE2E1 (140331408): ubiquitin-conjugating enzyme E2 E [K20217; EC 2.3.2.23]
- 140331409: ubiquitin-conjugating enzyme E2 E [K20217; EC 2.3.2.23]
- UBE2E3 (140335637): ubiquitin-conjugating enzyme E2 E [K20217; EC 2.3.2.23]
- ANAPC16 (140339694): anaphase-promoting complex subunit 16 [K25229]
